Pyruvate fermentation to lactate in Agromyces fucosus

Class: Fermentation. Proteins placed by automatic annotation (unreviewed entries).

Sub-pathway: (S)-lactate from pyruvate
Step 1 of 1: L-lactate dehydrogenase (EC 1.1.1.27). Genes: ldh (ESP57_15035, A0A4Q2JPB8)
  (S)-lactate + NAD(+) = pyruvate + NADH + H(+) [RHEA:23444]
